Chorismate biosynthesis in Corynebacterium aquilae DSM 44791

Class: Metabolic intermediate biosynthesis. Proteins placed by automatic annotation (unreviewed entries).

Sub-pathway: chorismate from D-erythrose 4-phosphate and phosphoenolpyruvate
Step 1 of 7: 3-deoxy-7-phosphoheptulonate synthase (EC 2.5.1.54). Genes: CAQU_08545 (A0A1L7CGX2)
  D-erythrose 4-phosphate + phosphoenolpyruvate + H2O = 7-phospho-2-dehydro-3-deoxy-D-arabino-heptonate + phosphate [RHEA:14717]
Step 2 of 7: 3-dehydroquinate synthase (EC 4.2.3.4). Genes: aroB (CAQU_06945, A0A1L7CG53)
  7-phospho-2-dehydro-3-deoxy-D-arabino-heptonate = 3-dehydroquinate + phosphate [RHEA:21968]
Step 3 of 7: 3-dehydroquinate dehydratase (EC 4.2.1.10). Genes: aroQ (CAQU_06940, A0A1L7CG85)
  3-dehydroquinate = 3-dehydroshikimate + H2O [RHEA:21096]
Step 5 of 7: shikimate kinase (EC 2.7.1.71). Genes: aroK (CAQU_06950, A0A1L7CG58)
  shikimate + ATP = 3-phosphoshikimate + ADP + H(+) [RHEA:13121]
Step 6 of 7: 3-phosphoshikimate 1-carboxyvinyltransferase (EC 2.5.1.19). Genes: aroA (CAQU_02960, A0A1L7CEF3)
  3-phosphoshikimate + phosphoenolpyruvate = 5-O-(1-carboxyvinyl)-3-phosphoshikimate + phosphate [RHEA:21256]
Step 7 of 7: chorismate synthase (EC 4.2.3.5). Genes: aroC (CAQU_06955, A0A1L7CG64)
  5-O-(1-carboxyvinyl)-3-phosphoshikimate = chorismate + phosphate [RHEA:21020]
